Cofactor and Prosthetic Group Biosynthesis in Muricauda ruestringensis DSM 13258
Subsystem of EMBL GEMs Muricauda ruestringensis DSM 13258, a genome-scale metabolic model of Muricauda ruestringensis DSM 13258. It holds 108 reactions and 88 genes.
The model file names no subsystems; reactions are grouped by the subsystem or pathway that their identifiers have in BiGG, VMH, KEGG or MetaCyc, so a group may be only a fragment of its pathway.

1. 4-aminobenzoate synthase (ADCL), EC 4.1.3.38
   4-amino-4-deoxychorismate -> 4-Aminobenzoate + H+ + Pyruvate  (cytosol)
   Genes: WP_014031347.1 or WP_014034236.1

2. Dihydropteroate synthase (DHPS2), EC 2.5.1.15
   4-Aminobenzoate + 6-hydroxymethyl-dihydropterin pyrophosphate -> Dihydropteroate + Diphosphate  (cytosol)
   Genes: WP_014031810.1

3. Dihydrofolate synthase (DHFS), EC 6.3.2.17
   ATP + Dihydropteroate + L-Glutamate -> ADP + 7,8-Dihydrofolate + H+ + Phosphate  (cytosol)
   Genes: WP_014031810.1 or WP_014032085.1

4. Dihydrofolate reductase (DHFR), EC 1.5.1.3
   7,8-Dihydrofolate + H+ + Nicotinamide adenine dinucleotide phosphate - reduced <-> Nicotinamide adenine dinucleotide phosphate + 5,6,7,8-Tetrahydrofolate  (cytosol)
   Genes: WP_014033250.1

5. 1-deoxy-D-xylulose 5-phosphate synthase (DXPS), EC 2.2.1.7
   Glyceraldehyde 3-phosphate + H+ + Pyruvate -> CO2 + 1-deoxy-D-xylulose 5-phosphate  (cytosol)
   Genes: WP_014032860.1

6. Pyridoxine 5'-phosphate synthase (PDX5PS)
   1-deoxy-D-xylulose 5-phosphate + Nicotinamide adenine dinucleotide + O-Phospho-4-hydroxy-L-threonine -> CO2 + H+ + 2 H2O + Nicotinamide adenine dinucleotide - reduced + Pyridoxine 5'-phosphate + Phosphate  (cytosol)
   Genes: WP_014032587.1 and WP_014033241.1

7. Pyridoxine 5'-phosphate oxidase (PDX5POi), EC 1.4.3.5
   O2 + Pyridoxine 5'-phosphate -> Hydrogen peroxide + Pyridoxal 5'-phosphate  (cytosol)
   Genes: WP_014033737.1 or WP_014033767.1

8. D-alanine transaminase (ALATA_D2)
   D-Alanine + Pyridoxal 5'-phosphate -> Pyridoxamine 5'-phosphate + Pyruvate  (cytosol)
   Genes: WP_014034716.1

9. Hypothetical enyme (HYPOE), EC 3.1.3.74
   H2O + Pyridoxamine 5'-phosphate -> Phosphate + Pyridoxamine  (cytosol)

10. Pyridoxamine 5'-phosphate oxidase (PYAM5PO), EC 1.4.3.5
   H2O + O2 + Pyridoxamine 5'-phosphate -> Hydrogen peroxide + Ammonium + Pyridoxal 5'-phosphate  (cytosol)
   Genes: WP_014033737.1 or WP_014033767.1

11. Alanine transaminase (ALATA_L2)
   L-Alanine + Pyridoxal 5'-phosphate -> Pyridoxamine 5'-phosphate + Pyruvate  (cytosol)
   Genes: WP_014034716.1

12. Aspartate 1-decarboxylase (ASP1DC), EC 4.1.1.15
   L-Aspartate + H+ -> Beta-Alanine + CO2  (cytosol)
   Genes: WP_014032400.1 or WP_014033980.1

13. Pantothenate synthase (PANTS), EC 6.3.2.1
   Beta-Alanine + ATP + (R)-Pantoate -> AMP + H+ + (R)-Pantothenate + Diphosphate  (cytosol)
   Genes: WP_014032401.1

14. Pantothenate kinase (PNTK), EC 2.7.1.33
   ATP + (R)-Pantothenate -> D-4'-Phosphopantothenate + ADP + H+  (cytosol)
   Genes: WP_014031586.1 or WP_014032225.1

15. L-aspartate oxidase (ASPO3)
   L-Aspartate + Ubiquinone-8 -> H+ + Iminoaspartate + Ubiquinol-8  (cytosol)
   Genes: WP_014034211.1

16. Quinolinate synthase (QULNS), EC 2.5.1.72
   Dihydroxyacetone phosphate + Iminoaspartate -> 2 H2O + Phosphate + Quinolinate  (cytosol)
   Genes: WP_014034210.1

17. Nicotinate-nucleotide diphosphorylase (carboxylating) (NNDPR), EC 2.4.2.19
   2 H+ + 5-Phospho-alpha-D-ribose 1-diphosphate + Quinolinate -> CO2 + Nicotinate D-ribonucleotide + Diphosphate  (cytosol)
   Genes: WP_014031374.1

18. L-aspartate oxidase (ASPO5), EC 1.5.99
   L-Aspartate + Fumarate -> H+ + Iminoaspartate + Succinate  (cytosol)
   Genes: WP_014034211.1

19. L-aspartate oxidase (ASPO6), EC 1.4.3.16
   L-Aspartate + O2 -> H+ + Hydrogen peroxide + Iminoaspartate  (cytosol)
   Genes: WP_014034211.1

20. Cyclic pyranopterin monophosphate synthase (CPMPS), EC 4.1.99.18
   GTP + H2O -> Cyclic pyranopterin monophosphate + Diphosphate  (cytosol)

21. Molybdopterin synthase (MPTS)
   Cyclic pyranopterin monophosphate + Cu2+ + 2 MoaD Protein with thiocarboxylate -> 5 H+ + 2 MoaD Protein with carboxylate + Molybdopterin  (cytosol)

22. Molybdopterin synthase sulfurylase (MPTSS)
   ATP + H+ + MoaD Protein with carboxylate -> MoaD Protein with bound AMP + Diphosphate  (cytosol)

23. MoaD sulfuration (nadh, assumed) (MOADSUx)
   IscS with bound sulfur + MoaD Protein with bound AMP + Nicotinamide adenine dinucleotide - reduced -> AMP + IscS sulfur acceptor protein + MoaD Protein with thiocarboxylate + Nicotinamide adenine dinucleotide  (cytosol)

24. ISC Cysteine desulfuration (ICYSDS)
   L-Cysteine + IscS sulfur acceptor protein -> L-Alanine + IscS with bound sulfur  (cytosol)
   Genes: WP_014031635.1 or WP_014034673.1

25. Molybdopterin adenylyltransferase (MPTAT), EC 2.7.7.75
   ATP + H+ + Molybdopterin -> Adenylated molybdopterin + Diphosphate  (cytosol)
   Genes: WP_014034667.1

26. Bis-molybdenum cofactor synthase (BMOCOS)
   Molybdenum cofactor + Adenylated molybdopterin -> AMP + Bis-molybdenum cofactor + Cu2+  (cytosol)
   Genes: WP_014034665.1

27. Bis-molybdopterin guanine dinucleotide synthase (single GDP) (BMOGDS1)
   Bis-molybdenum cofactor + GTP + H+ -> Bis-molybdopterin mono-guanine dinucleotide + Diphosphate  (cytosol)
   Genes: WP_014034130.1

28. Bis-molybdopterin guanine dinucleotide synthase (BMOGDS2)
   Bis-molybdopterin mono-guanine dinucleotide + GTP + H+ -> Bis-molybdopterin guanine dinucleotide + Diphosphate  (cytosol)
   Genes: WP_014034130.1

29. Molybdenum cofactor synthase (MOCOS)
   2 H+ + Molybdate + Adenylated molybdopterin -> AMP + Cu2+ + H2O + Molybdenum cofactor  (cytosol)
   Genes: WP_014034665.1

30. 3,4-Dihydroxy-2-butanone-4-phosphate synthase (DB4PS), EC 4.1.99.12
   D-Ribulose 5-phosphate -> 3,4-dihydroxy-2-butanone 4-phosphate + Formate + H+  (cytosol)
   Genes: WP_014034579.1

31. Riboflavin synthase (RBFSa), EC 2.5.1.78
   4-(1-D-Ribitylamino)-5-aminouracil + 3,4-dihydroxy-2-butanone 4-phosphate -> 6,7-Dimethyl-8-(1-D-ribityl)lumazine + 2 H2O + Phosphate  (cytosol)
   Genes: WP_014031602.1 or WP_041801363.1 or (WP_014031602.1 and WP_041801363.1)

32. Riboflavin synthase (RBFSb), EC 2.5.1.9
   2 6,7-Dimethyl-8-(1-D-ribityl)lumazine -> 4-(1-D-Ribitylamino)-5-aminouracil + Riboflavin  (cytosol)
   Genes: WP_014031602.1 or (WP_014031602.1 and WP_041801363.1)

33. Flavin reductase (FLVR), EC 1.5.1.41
   H+ + Nicotinamide adenine dinucleotide phosphate - reduced + Riboflavin -> Nicotinamide adenine dinucleotide phosphate + Reduced riboflavin  (cytosol)
   Genes: WP_014033463.1

34. Flavin reductase (NAD) (FLVRx), EC 1.5.1.41
   H+ + Nicotinamide adenine dinucleotide - reduced + Riboflavin -> Nicotinamide adenine dinucleotide + Reduced riboflavin  (cytosol)
   Genes: WP_014033463.1

35. Riboflavin kinase (RBFK), EC 2.7.1.26
   ATP + Riboflavin -> ADP + FMN + H+  (cytosol)
   Genes: WP_014032990.1

36. FMN adenylyltransferase (FMNAT), EC 2.7.7.2
   ATP + FMN + H+ -> Flavin adenine dinucleotide oxidized + Diphosphate  (cytosol)
   Genes: WP_014032990.1

37. Erythrose 4-phosphate dehydrogenase (E4PD), EC 1.2.1.72
   D-Erythrose 4-phosphate + H2O + Nicotinamide adenine dinucleotide <-> 4-Phospho-D-erythronate + 2 H+ + Nicotinamide adenine dinucleotide - reduced  (cytosol)
   Genes: WP_014033415.1 or WP_014033614.1

38. Erythronate 4-phosphate (4per) dehydrogenase (PERD), EC 1.1.1.290
   4-Phospho-D-erythronate + Nicotinamide adenine dinucleotide <-> H+ + Nicotinamide adenine dinucleotide - reduced + 2-Oxo-3-hydroxy-4-phosphobutanoate  (cytosol)
   Genes: WP_014032980.1

39. O-Phospho-4-hydroxy-L-threonine:2-oxoglutarate aminotransferase (OHPBAT), EC 2.6.1.52
   L-Glutamate + 2-Oxo-3-hydroxy-4-phosphobutanoate <-> 2-Oxoglutarate + O-Phospho-4-hydroxy-L-threonine  (cytosol)

40. 4-Hydroxy-L-threonine synthase (4HTHRS), EC 4.2.3.1
   H2O + O-Phospho-4-hydroxy-L-threonine -> 4-Hydroxy-L-threonine + Phosphate  (cytosol)
   Genes: WP_014033764.1

41. 4-Hydroxy-L-threonine kinase (4HTHRK), EC 2.7.1
   4-Hydroxy-L-threonine + ATP -> ADP + H+ + O-Phospho-4-hydroxy-L-threonine  (cytosol)

42. FAD reductase (FADRx), EC 1.5.1.45
   Flavin adenine dinucleotide oxidized + H+ + Nicotinamide adenine dinucleotide - reduced -> Flavin adenine dinucleotide reduced + Nicotinamide adenine dinucleotide  (cytosol)
   Genes: WP_014033913.1

43. GDP diphosphokinase (GDPDPK), EC 2.7.6.5
   ATP + GDP -> AMP + H+ + Guanosine 3',5'-bis(diphosphate)  (cytosol)
   Genes: WP_014031618.1

44. Guanosine-3',5'-bis(diphosphate) 3'-diphosphatase (PPGPPDP), EC 3.1.7.2
   H2O + Guanosine 3',5'-bis(diphosphate) -> GDP + Diphosphate  (cytosol)
   Genes: WP_014031668.1

45. Glutathione oxidoreductase (GTHOr), EC 1.8.1.7
   Oxidized glutathione + H+ + Nicotinamide adenine dinucleotide phosphate - reduced <-> 2 Reduced glutathione + Nicotinamide adenine dinucleotide phosphate  (cytosol)

46. Glutathione hydralase (periplasmic) (GTHRDHpp), EC 3.4.19, 3.4.19.13
   Reduced glutathione + H2O -> Cys-Gly + L-Glutamate  (periplasm)
   Genes: WP_014034462.1

47. GTP cyclohydrolase I (GTPCI), EC 3.5.4.16
   GTP + H2O -> 2-Amino-4-hydroxy-6-(erythro-1,2,3-trihydroxypropyl)dihydropteridine triphosphate + Formate + H+  (cytosol)
   Genes: WP_014031829.1 or WP_014034361.1

48. Dihydroneopterin triphosphate pyrophosphatase (DNTPPA), EC 3.6.1.67
   2-Amino-4-hydroxy-6-(erythro-1,2,3-trihydroxypropyl)dihydropteridine triphosphate + H2O -> Dihydroneopterin monophosphate + H+ + Diphosphate  (cytosol)
   Genes: WP_014033096.1 or WP_014034241.1

49. Dihydroneopterin monophosphate dephosphorylase (DNMPPA), EC 3.6.1.-
   Dihydroneopterin monophosphate + H2O -> Dihydroneopterin + Phosphate  (cytosol)
   Genes: WP_014033096.1 or WP_014034241.1

50. Dihydroneopterin aldolase reversible (DHNPA2r), EC 4.1.2.25
   Dihydroneopterin <-> 6-hydroxymethyl dihydropterin + Glycolaldehyde  (cytosol)
   Genes: WP_014032641.1 or WP_014034702.1

51. 6-hydroxymethyl-dihydropterin pyrophosphokinase (HPPK2), EC 2.7.6.3
   6-hydroxymethyl dihydropterin + ATP -> 6-hydroxymethyl-dihydropterin pyrophosphate + AMP + H+  (cytosol)

52. GTP cyclohydrolase II (25drapp) (GTPCII2), EC 3.5.4.25
   GTP + 3 H2O -> 2,5-Diamino-6-(ribosylamino)-4-(3H)-pyrimidinone 5'-phosphate + Formate + 2 H+ + Diphosphate  (cytosol)
   Genes: WP_014034579.1

53. Diaminohydroxyphosphoribosylaminopryrimidine deaminase (25drapp) (DHPPDA2), EC 3.5.4.26
   2,5-Diamino-6-(ribosylamino)-4-(3H)-pyrimidinone 5'-phosphate + H+ + H2O -> 5-Amino-6-(5'-phosphoribosylamino)uracil + Ammonium  (cytosol)
   Genes: WP_014034760.1

54. 5-amino-6-(5-phosphoribosylamino)uracil reductase (APRAUR), EC 1.1.1.193
   5-Amino-6-(5'-phosphoribosylamino)uracil + H+ + Nicotinamide adenine dinucleotide phosphate - reduced -> 5-Amino-6-(5'-phosphoribitylamino)uracil + Nicotinamide adenine dinucleotide phosphate  (cytosol)
   Genes: WP_014034760.1 or (WP_014031602.1 and WP_041801363.1)

55. Pyrimidine phosphatase (PMDPHT), EC 3.1.3.-
   5-Amino-6-(5'-phosphoribitylamino)uracil + H2O -> 4-(1-D-Ribitylamino)-5-aminouracil + Phosphate  (cytosol)
   Genes: WP_014031602.1 and WP_041801363.1

56. GTP diphosphokinase (GTPDPK), EC 2.7.6.5
   ATP + GTP -> AMP + Guanosine 3'-diphosphate 5'-triphosphate + H+  (cytosol)
   Genes: WP_014031618.1

57. Guanosine 3'-diphosphate 5'-triphosphate 3'-diphosphatase (GDPTPDP), EC 3.1.7.2
   Guanosine 3'-diphosphate 5'-triphosphate + H2O -> GTP + Diphosphate  (cytosol)
   Genes: WP_014031668.1

58. Hydroxyethylthiazole kinase (HETZK), EC 2.7.1.50
   4-Methyl-5-(2-hydroxyethyl)-thiazole + ATP -> 4-Methyl-5-(2-phosphoethyl)-thiazole + ADP + H+  (cytosol)
   Genes: WP_014033913.1

59. Thiamine-phosphate diphosphorylase (TMPPP), EC 2.5.1.3
   2-Methyl-4-amino-5-hydroxymethylpyrimidine diphosphate + 4-Methyl-5-(2-phosphoethyl)-thiazole + H+ -> Diphosphate + Thiamin monophosphate  (cytosol)
   Genes: WP_014033911.1 or WP_014033912.1

60. Thiamine-phosphate kinase (TMPK), EC 2.7.4.16
   ATP + Thiamin monophosphate -> ADP + Thiamine diphosphate  (cytosol)
   Genes: WP_014032780.1

61. Hydroxymethylpyrimidine kinase (ATP) (HMPK1), EC 2.7.1.49
   4-Amino-5-hydroxymethyl-2-methylpyrimidine + ATP -> 4-Amino-2-methyl-5-phosphomethylpyrimidine + ADP + H+  (cytosol)
   Genes: WP_014033911.1

62. Phosphomethylpyrimidine kinase (PMPK), EC 2.7.4.7
   4-Amino-2-methyl-5-phosphomethylpyrimidine + ATP -> 2-Methyl-4-amino-5-hydroxymethylpyrimidine diphosphate + ADP  (cytosol)
   Genes: WP_014033911.1

63. Isochorismate synthase (ICHORS), EC 5.4.4.2
   Chorismate <-> Isochorismate  (cytosol)
   Genes: WP_041802109.1

64. Isopentenyl-diphosphate D-isomerase (IPDDI), EC 5.3.3.2
   Isopentenyl diphosphate <-> Dimethylallyl diphosphate  (cytosol)
   Genes: WP_014031361.1 or WP_014033496.1

65. Dimethylallyltranstransferase (DMATT), EC 2.5.1.1
   Dimethylallyl diphosphate + Isopentenyl diphosphate -> Geranyl diphosphate + Diphosphate  (cytosol)
   Genes: WP_014032874.1 or WP_014033310.1

66. Geranyltranstransferase (GRTT), EC 2.5.1.10
   Geranyl diphosphate + Isopentenyl diphosphate -> Farnesyl diphosphate + Diphosphate  (cytosol)
   Genes: WP_014032874.1 or WP_014033310.1

67. Heme O synthase (HEMEOS), EC 2.5.1.-
   Farnesyl diphosphate + H2O + Protoheme -> Heme O + Diphosphate  (cytosol)
   Genes: WP_014033193.1

68. Octaprenyl pyrophosphate synthase (OCTDPS), EC 2.5.1.90
   Farnesyl diphosphate + 5 Isopentenyl diphosphate -> All-trans-Octaprenyl diphosphate + 5 Diphosphate  (cytosol)
   Genes: WP_014033310.1

69. 1,4-dihydroxy-2-naphthoate octaprenyltransferase (DHNAOT)
   1,4-Dihydroxy-2-naphthoate + All-trans-Octaprenyl diphosphate -> 2-Demethylmenaquinone 8 + CO2 + H+ + Diphosphate  (cytosol)
   Genes: WP_014034278.1

70. S-adenosylmethione:2-demethylmenaquinone methyltransferase (AMMQT8_2)
   2-Demethylmenaquinone 8 + S-Adenosyl-L-methionine -> S-Adenosyl-L-homocysteine + H+ + Menaquinone 8  (cytosol)
   Genes: WP_041801934.1

71. L-aspartate oxidase (ASPO4)
   L-Aspartate + Menaquinone 8 -> H+ + Iminoaspartate + Menaquinol 8  (cytosol)
   Genes: WP_014034211.1

72. 1,4-dihydroxy-2-naphthoate octaprenyltransferase (DHNAOT4), EC 2.5.1.74
   1,4-Dihydroxy-2-naphthoate + H+ + All-trans-Octaprenyl diphosphate -> 2-Demethylmenaquinol 8 + CO2 + Diphosphate  (cytosol)
   Genes: WP_014034278.1

73. S-adenosylmethione:2-demthylmenaquinole methyltransferase (menaquinone 8) (AMMQLT8), EC 2.1.1.163
   2-Demethylmenaquinol 8 + S-Adenosyl-L-methionine -> S-Adenosyl-L-homocysteine + H+ + Menaquinol 8  (cytosol)
   Genes: WP_014032245.1 or WP_014033364.1 or WP_041801934.1

74. Undecaprenyl diphosphate synthase (UDCPDPS), EC 2.5.1, 2.5.1.31, 2.5.1.
   Farnesyl diphosphate + 8 Isopentenyl diphosphate -> 8 Diphosphate + Undecaprenyl diphosphate  (cytosol)
   Genes: WP_041801440.1

75. 3-methyl-2-oxobutanoate hydroxymethyltransferase (MOHMT), EC 2.1.2.11
   3-Methyl-2-oxobutanoate + H2O + 5,10-Methylenetetrahydrofolate -> 2-Dehydropantoate + 5,6,7,8-Tetrahydrofolate  (cytosol)
   Genes: WP_014034692.1

76. 2-dehydropantoate 2-reductase (DPR), EC 1.1.1.169
   2-Dehydropantoate + H+ + Nicotinamide adenine dinucleotide phosphate - reduced -> Nicotinamide adenine dinucleotide phosphate + (R)-Pantoate  (cytosol)
   Genes: WP_014033938.1 or WP_014034546.1

77. NAD diphosphatase (NADDP), EC 3.6.1.9
   H2O + Nicotinamide adenine dinucleotide -> AMP + 2 H+ + NMN  (cytosol)
   Genes: WP_014034757.1

78. Nicotinamide-nucleotide adenylyltransferase (NMNAT), EC 2.7.7.18
   ATP + H+ + NMN -> Nicotinamide adenine dinucleotide + Diphosphate  (cytosol)
   Genes: WP_014032365.1 or WP_014032853.1

79. NAD kinase (NADK), EC 2.7.1.23
   ATP + Nicotinamide adenine dinucleotide -> ADP + H+ + Nicotinamide adenine dinucleotide phosphate  (cytosol)
   Genes: WP_014033243.1

80. NAD synthase (nh3) (NADS1), EC 6.3.1.5
   ATP + Deamino-NAD+ + Ammonium -> AMP + H+ + Nicotinamide adenine dinucleotide + Diphosphate  (cytosol)
   Genes: WP_014033320.1

81. Nmn hydrolysis (NMNR), EC 3.1.3.5
   H2O + NMN -> Phosphate + N Ribosylnicotinamide C11H15N2O5  (extracellular space)
   Genes: WP_014034208.1

82. Nicotinamidase (NNAM), EC 3.5.1.19
   H2O + Nicotinamide -> Nicotinate + Ammonium  (cytosol)
   Genes: WP_014032412.1

83. Phosphopantothenoylcysteine decarboxylase (PPCDC), EC 4.1.1.36
   N-((R)-4-Phosphopantothenoyl)-L-cysteine + H+ -> CO2 + Pantetheine 4'-phosphate  (cytosol)
   Genes: WP_014034747.1

84. Pantetheine-phosphate adenylyltransferase (PTPATi), EC 2.7.7.3
   ATP + H+ + Pantetheine 4'-phosphate -> Dephospho-CoA + Diphosphate  (cytosol)
   Genes: WP_014033444.1

85. Dephospho-CoA kinase (DPCOAK), EC 2.7.1.24
   ATP + Dephospho-CoA -> ADP + Coenzyme A + H+  (cytosol)
   Genes: WP_014034741.1

86. Pyridoxal kinase (PYDXK), EC 2.7.1.35
   ATP + Pyridoxal -> ADP + H+ + Pyridoxal 5'-phosphate  (cytosol)

87. Ribosylnicotinamide kinase (RNMK), EC 2.7.1.22
   ATP + N Ribosylnicotinamide C11H15N2O5 -> ADP + H+ + NMN  (cytosol)
   Genes: WP_014032365.1

88. O-succinylbenzoate-CoA synthase (SUCBZS), EC 4.2.1.113
   2-Succinyl-6-hydroxy-2,4-cyclohexadiene-1-carboxylate -> H2O + O-Succinylbenzoate  (cytosol)

89. O-succinylbenzoate-CoA ligase (SUCBZL), EC 6.2.1.26
   ATP + Coenzyme A + O-Succinylbenzoate -> AMP + Diphosphate + O-Succinylbenzoyl-CoA  (cytosol)

90. Naphthoate synthase (NPHS), EC 4.1.3.36
   O-Succinylbenzoyl-CoA -> Coenzyme A + 1,4-Dihydroxy-2-naphthoate  (cytosol)
   Genes: WP_014031397.1

91. 5'-deoxyadenosine nuclosidase (5DOAN)
   5'-Deoxyadenosine + H2O -> 5'-deoxyribose + Adenine  (cytosol)

92. Coproporphyrinogen oxidase (O2 required) (CPPPGO), EC 1.3.3.3
   Coproporphyrinogen III + 2 H+ + O2 -> 2 CO2 + 2 H2O + Protoporphyrinogen IX  (cytosol)
   Genes: WP_014032808.1 or WP_014033059.1

93. Protoporphyrinogen oxidase (aerobic) (PPPGO), EC 1.3.3.4
   1.5 O2 + Protoporphyrinogen IX -> 3 H2O + Protoporphyrin  (cytosol)
   Genes: WP_014031795.1 or WP_014032738.1 or WP_014034758.1

94. Ferrochelatase (FCLT), EC 4.99.1.1
   Fe2+ + Protoporphyrin -> 2 H+ + Protoheme  (cytosol)
   Genes: WP_014032818.1

95. Protoporphyrinogen oxidase (anaerobic) (PPPGO3), EC 1.3.3.4
   3 Fumarate + Protoporphyrinogen IX -> Protoporphyrin + 3 Succinate  (cytosol)
   Genes: WP_014031795.1

96. Oxygen Independent coproporphyrinogen-III oxidase (CPPPGO2), EC 1.3.99.22
   2 S-Adenosyl-L-methionine + Coproporphyrinogen III -> 2 CO2 + 2 5'-Deoxyadenosine + 2 L-Methionine + Protoporphyrinogen IX  (cytosol)
   Genes: WP_014033106.1

97. Iron-sulfur cluster damage (peroxide, spontaneous) (FESD1s)
   2 [4Fe-4S] iron-sulfur cluster + 2 H+ + Hydrogen peroxide -> 2 [3Fe-4S] damaged iron-sulfur cluster + 2 Fe3+ + 2 H2O  (cytosol)
   Genes: none (spontaneous)

98. Iron-sulfur cluster repair (FESR)
   [3Fe-4S] damaged iron-sulfur cluster + Fe2+ -> [4Fe-4S] iron-sulfur cluster  (cytosol)
   Genes: WP_014034117.1

99. Glutamate-1-semialdehyde aminotransferase (G1SAT), EC 5.4.3.8
   L-Glutamate 1-semialdehyde <-> 5-Amino-4-oxopentanoate  (cytosol)
   Genes: WP_014032131.1

100. Porphobilinogen synthase (PPBNGS), EC 4.2.1.24
   2 5-Amino-4-oxopentanoate -> H+ + 2 H2O + Porphobilinogen  (cytosol)
   Genes: WP_014032804.1

101. Hydroxymethylbilane synthase (HMBS), EC 4.3.1.8
   H2O + 4 Porphobilinogen -> Hydroxymethylbilane + 4 Ammonium  (cytosol)
   Genes: WP_014032812.1

102. Uroporphyrinogen-III synthase (UPP3S), EC 4.2.1.75
   Hydroxymethylbilane -> H2O + Uroporphyrinogen III  (cytosol)
   Genes: WP_014033282.1

103. Uroporphyrinogen methyltransferase (UPP3MT), EC 2.1.1.107
   2 S-Adenosyl-L-methionine + Uroporphyrinogen III -> 2 S-Adenosyl-L-homocysteine + Dihydrosirohydrochlorin + H+  (cytosol)
   Genes: WP_014033282.1 or WP_014034049.1

104. Sirohydrochlorin dehydrogenase (NAD) (SHCHD2), EC 1.3.1.76
   Dihydrosirohydrochlorin + Nicotinamide adenine dinucleotide -> H+ + Nicotinamide adenine dinucleotide - reduced + Sirohydrochlorin  (cytosol)
   Genes: WP_014033282.1 or WP_014034049.1

105. Sirohydrochlorin ferrochelatase (SHCHF), EC 4.99.1.4
   Fe2+ + Sirohydrochlorin -> 3 H+ + Siroheme  (cytosol)
   Genes: WP_014033282.1 or WP_014034049.1

106. Uroporphyrinogen decarboxylase (uroporphyrinogen III) (UPPDC1), EC 4.1.1.37
   4 H+ + Uroporphyrinogen III -> 4 CO2 + Coproporphyrinogen III  (cytosol)
   Genes: WP_014032810.1

107. Glutamyl-tRNA reductase (GLUTRR), EC 1.2.1.70
   L-Glutamyl-tRNA(Glu) + H+ + Nicotinamide adenine dinucleotide phosphate - reduced -> L-Glutamate 1-semialdehyde + Nicotinamide adenine dinucleotide phosphate + TRNA (Glu)  (cytosol)
   Genes: WP_014032813.1

108. Glutamyl-tRNA synthetase (GLUTRS), EC 6.1.1.24
   ATP + L-Glutamate + TRNA (Glu) -> AMP + L-Glutamyl-tRNA(Glu) + Diphosphate  (cytosol)
   Genes: WP_014032652.1

Genes: WP_014033764.1, WP_014031347.1, WP_014034236.1, WP_014034716.1, WP_014032245.1, WP_014033364.1, WP_041801934.1, WP_014034760.1, WP_014031602.1, WP_041801363.1, WP_014032400.1, WP_014033980.1, WP_014034211.1, WP_014034665.1, WP_014034130.1, WP_014032808.1, WP_014033059.1, WP_014033106.1, WP_014034579.1, WP_014033250.1, WP_014031810.1, WP_014032085.1, WP_014034278.1, WP_014032641.1, WP_014034702.1, WP_014032874.1, WP_014033310.1, WP_014033096.1, WP_014034241.1, WP_014034741.1, WP_014033938.1, WP_014034546.1, WP_014032860.1, WP_014033415.1, WP_014033614.1, WP_014033913.1, WP_014032818.1, WP_014034117.1, WP_014033463.1, WP_014032990.1, WP_014032131.1, WP_014031618.1, WP_014031668.1, WP_014032813.1, WP_014032652.1, WP_014034462.1, WP_014031829.1, WP_014034361.1, WP_014033193.1, WP_014032812.1, WP_014033911.1, WP_041802109.1, WP_014031635.1, WP_014034673.1, WP_014031361.1, WP_014033496.1, WP_014034692.1, WP_014034667.1, WP_014034757.1, WP_014033243.1, WP_014033320.1, WP_014032365.1, WP_014032853.1, WP_014034208.1, WP_014032412.1, WP_014031374.1, WP_014031397.1, WP_014032401.1, WP_014033737.1, WP_014033767.1, WP_014032587.1, WP_014033241.1, WP_014032980.1, WP_014031586.1, WP_014032225.1, WP_014032804.1, WP_014034747.1, WP_014031795.1, WP_014032738.1, WP_014034758.1, WP_014033444.1, WP_014034210.1, WP_014033282.1, WP_014034049.1, WP_014032780.1, WP_014033912.1, WP_041801440.1, WP_014032810.1